UMP biosynthesis via de novo pathway in Rodentolepis nana

Class: Pyrimidine metabolism. Proteins placed by automatic annotation (unreviewed entries).

Other members. Genes: HNAJ_LOCUS10331 (A0A0R3TRU8)
